Target: Mecr
Organism: Rattus norvegicus (translated from human by orthology)
Evidence: text mining, prediction, high-throughput screens or automatic expansion of pathway diagrams; not curated as such by hand
Identifier: A0A140TAE6

Text-mined or predicted regulation:
Gata2 (Endothelial transcription factor GATA-2) regulates transcription of Mecr [PAZAR, DoRothEA confidence D; PMID 21808000]
Transcription factors without a cited paper, each regulates transcription of Mecr: A0A8I5ZMQ8, Egr1, Ets1, Fos, Runx1, Tfap2c [PAZAR, DoRothEA confidence D]